# PAIP2B
Organism: Homo sapiens
Evidence: text mining, prediction, high-throughput screens or automatic expansion of pathway diagrams; not curated as such by hand
Identifier: Q9ULR5
Protein name: Polyadenylate-binding protein-interacting protein 2B

Text-mined or predicted regulation:
Transcription factors without a cited paper, each regulates transcription of PAIP2B: CEBPA, CTCF, E2F1, EGR1, ETS1, GATA3, HNF4A, TFAP2C [PAZAR, DoRothEA confidence D]; CEBPZ [ReMap, DoRothEA confidence D]; FOS [ENCODE-proximal, PAZAR, DoRothEA confidence D]; FOXA1 [HOCOMOCO, JASPAR, PAZAR, DoRothEA confidence C]; SP1 [ENCODE-proximal]